7,8-dihydroneopterin triphosphate biosynthesis in Trametes coccinea BRFM310

Class: Cofactor biosynthesis. Proteins placed by automatic annotation (unreviewed entries).

Other members. Genes: PYCCODRAFT_1444039 (A0A1Y2IT55)
